KDO(2)-lipid A biosynthesis in Providencia stuartii

Class: Glycolipid biosynthesis. Proteins placed by automatic annotation (unreviewed entries).

Sub-pathway: KDO(2)-lipid A from CMP-3-deoxy-D-manno-octulosonate and lipid IV(A)
Step 3 of 4: Kdo2-lipid IVA acyltransferase (EC 2.3.1.241). Genes: lpxL (A3Q29_00410, A0A1S1HUY9)
  an alpha-Kdo-(2->4)-alpha-Kdo-(2->6)-lipid IVA + a fatty acyl-[ACP] = an alpha-Kdo-(2->4)-alpha-Kdo-(2->6)-(acyl)-lipid IVA + holo-[ACP] [RHEA:69396]
Step 4 of 4: acyl-Kdo2-lipid IVA acyltransferase (EC 2.3.1.243). Genes: lpxM (A3Q29_09135, A0A1S1HMM9)
  an alpha-Kdo-(2->4)-alpha-Kdo-(2->6)-(acyl)-lipid IVA + a fatty acyl-[ACP] = an alpha-Kdo-(2->4)-alpha-Kdo-(2->6)-lipid A + holo-[ACP] [RHEA:69400]

Not placed at a step:
Other members. Genes: acpP (A3Q29_17190, A0A1S1HW08)
